RNA biosynthesis > transcriptional regulation > MYB  transcription factor superfamily
Zea mays, MapMan bin assignment (MapMan store resource 537)

Identifier: 15.5.2
Parent bin: RNA biosynthesis > transcriptional regulation
Child terms with annotated genes: RNA biosynthesis > transcriptional regulation > MYB  transcription factor superfamily > transcription factor (MYB) (167); RNA biosynthesis > transcriptional regulation > MYB  transcription factor superfamily > transcription factor (MYB-related) (55); RNA biosynthesis > transcriptional regulation > MYB  transcription factor superfamily > transcription factor (GARP) (50); RNA biosynthesis > transcriptional regulation > MYB  transcription factor superfamily > transcription factor (REVEILLE) (17)

RNA biosynthesis > transcriptional regulation > MYB  transcription factor superfamily > transcription factor (MYB) (167):
LOC541753, LOC542612, LOC100274206, LOC103642011, LOC103632739, LOC103653470, LOC100285029, LOC103640681, LOC100101510, LOC100272675, LOC100304070, LOC100384181, LOC100101512, LOC542488, LOC103647446, LOC541757, LOC103631701, LOC103638687, LOC100285825, LOC541969, LOC103651344, LOC100384616, LOC103630174, LOC100282313, LOC100857076,
LOC542611, LOC541747, LOC100037768, Zm00001d031515, LOC100192609, LOC103647248, LOC103636205, LOC100191533, Zm00001d009184, LOC541729, LOC100274036, LOC100282932, LOC103653781, LOC100273858, LOC109943270, LOC100101513, LOC103643278, LOC100272451, LOC100283510, LOC541732, LOC103643223, LOC100193196, LOC100273260, LOC100272429, LOC103643271,
LOC100191731, LOC103632720, LOC103629377, LOC100382234, LOC100273887, LOC100272660, LOC109939245, LOC100381481, LOC103647152, LOC100285289, Zm00001d040428, LOC100382333, LOC100125635, LOC100193529, LOC103630259, LOC541744, LOC100272454, LOC100285081, LOC541743, LOC541755, LOC100272313, LOC103654460, LOC100285675, LOC109941477, LOC100284969,
LOC100216895, LOC103634535, LOC100193638, LOC100279555, LOC100272412, LOC541761, LOC100281063, LOC103625936, LOC100273393, LOC100384757, LOC100381651, Zm00001d002750, LOC103632719, LOC541730, LOC100502241, LOC103628080, LOC541754, LOC100037746, LOC103642827, LOC100501819, LOC100282111, LOC100383835, LOC100382779, LOC100501299, LOC100192750,
LOC100194394, LOC100193481, LOC100285651, LOC541733, LOC103646361, LOC100193483, LOC103650011, LOC103635051, LOC103625811, LOC732799, LOC100193234, LOC103629636, LOC103650675, LOC541726, LOC100382901, LOC103651451, Zm00001d009090, LOC103641342, LOC100279722, LOC103643621, LOC103638691, LOC100285488, LOC100272967, LOC103654188, LOC103635916,
LOC103630256, LOC541734, LOC103626929, LOC100381853, LOC109939901, LOC100384664, LOC100037740, LOC100193925, LOC103637431, LOC103627833, Zm00001d023284, LOC732760, LOC100284100, LOC100382484, LOC100281240, LOC103638172, LOC109944008, LOC100272853, LOC100502222, LOC541758, LOC103629226, LOC103643927, LOC100282078, LOC115100998, LOC100384404,
LOC100283401, LOC100382063, LOC100285212, LOC100272446, LOC103636189, LOC103651761, LOC100384300, LOC103644077, LOC103644185, LOC100384270, LOC100383604, LOC100279834, LOC100280710, LOC541728, LOC100382127, LOC103638690, LOC100273738

RNA biosynthesis > transcriptional regulation > MYB  transcription factor superfamily > transcription factor (MYB-related) (55):
Zm00001d021415, LOC100280222, LOC103651394, Zm00001d025686, LOC100381732, LOC100192816, LOC100191782, LOC100281018, LOC100278472, LOC103639349, LOC103630399, LOC110973014, LOC100383177, LOC103641374, LOC103647818, LOC100381953, LOC103630774, LOC100278335, LOC103650973, LOC100216850, LOC109942920, LOC100282280, LOC103637126, Zm00001d028380, Zm00001d050728,
LOC100280998, LOC103651455, LOC100192961, LOC103641377, LOC100284888, LOC100284746, LOC100194332, LOC100286266, LOC100284980, LOC103653624, LOC103627275, LOC109944540, LOC103634651, LOC103636453, LOC103638007, LOC100281900, LOC103634904, LOC103633664, LOC110467540, LOC100383221, LOC103634816, Zm00001d050594, LOC100279751, LOC100279596, LOC103635903,
LOC107275231, LOC100381958, LOC100275986, Zm00001d004605, LOC542109

RNA biosynthesis > transcriptional regulation > MYB  transcription factor superfamily > transcription factor (GARP) (50):
- LOC100038320 (KANADI1)
- LOC100193306 (uncharacterized LOC100193306)
- LOC100194380 (uncharacterized LOC100194380)
- LOC100216751 (uncharacterized LOC100216751)
- LOC100216818 (uncharacterized LOC100216818)
- LOC100272524 (uncharacterized LOC100272524)
- LOC100272614 (uncharacterized LOC100272614)
- LOC100274073 (uncharacterized LOC100274073)
- LOC100275160 (Myb family transcription factor PHL6)
- LOC100275291 (uncharacterized LOC100275291)
- LOC100277405 (uncharacterized LOC100277405)
- LOC100280246 (uncharacterized LOC100280246)
- LOC100280930 (uncharacterized LOC100280930)
- LOC100281236 (uncharacterized LOC100281236)
- LOC100281529 (KANADI-like transcription factor FEATHERED)
- LOC100281611 (calcium-dependent protein kinase substrate protein)
- LOC100281665 (uncharacterized LOC100281665)
- LOC100282329 (uncharacterized LOC100282329)
- LOC100282682 (myb family transcription factor-related protein)
- LOC100282724 (uncharacterized LOC100282724)
- LOC100282824 (myb family transcription factor-related protein)
- LOC100283628 (uncharacterized LOC100283628)
- LOC100284616 (uncharacterized LOC100284616)
- LOC100285002 (uncharacterized LOC100285002)
- LOC100285165 (uncharacterized LOC100285165)
- LOC100286254 (MYB-CC type transfactor)
- LOC100382084 (uncharacterized LOC100382084)
- LOC100382654 (uncharacterized LOC100382654)
- LOC100384098 (uncharacterized LOC100384098)
- LOC100384296 (uncharacterized LOC100384296)
- LOC100502221 (uncharacterized LOC100502221)
- LOC100502477 (Putative MYB DNA-binding domain superfamily protein)
- LOC103626417 (protein PHOSPHATE STARVATION RESPONSE 3)
- LOC103626675 (myb family transcription factor IPN2)
- LOC103627889 (protein PHOSPHATE STARVATION RESPONSE 1)
- LOC103629847 (uncharacterized LOC103629847)
- LOC103630521 (Putative MYB DNA-binding domain superfamily protein)
- LOC103634592 (myb-related protein 2)
- LOC103635802 (Putative MYB DNA-binding domain superfamily protein)
- LOC103638481 (Putative MYB DNA-binding domain superfamily protein)
- LOC103638885 (probable transcription factor KAN4)
- LOC103639589 (uncharacterized LOC103639589)
- LOC103640508 (transcription factor HHO6)
- LOC103645799 (Myb family transcription factor PHL5)
- LOC103646221 (protein PHOSPHATE STARVATION RESPONSE 2)
- LOC103650455 (uncharacterized LOC103650455)
- LOC107522107 (uncharacterized LOC107522107)
- LOC109939610 (probable transcription factor GLK2)
- LOC541882 (G2-like 1)
- LOC542493 (golden plant 2)

RNA biosynthesis > transcriptional regulation > MYB  transcription factor superfamily > transcription factor (REVEILLE) (17):
- LOC100273483 (uncharacterized LOC100273483)
- LOC100273616 (uncharacterized LOC100273616)
- LOC100275216 (uncharacterized LOC100275216)
- LOC100276850 (uncharacterized LOC100276850)
- LOC100278975 (uncharacterized LOC100278975)
- LOC100279070 (uncharacterized LOC100279070)
- LOC100280329 (uncharacterized LOC100280329)
- LOC100280442 (uncharacterized LOC100280442)
- LOC100281091 (LHY protein)
- LOC100282994 (MYB-related transcription factor pseudogene)
- LOC100283068 (uncharacterized LOC100283068)
- LOC109942397 (SANT superfamily pseudogene)
- Zm00001d015487
- Zm00001d024547
- Zm00001d034946
- Zm00001d039559
- Zm00001d039785
